Organism: Homo sapiens

Components:
HLA-DPB1 (HLA class II histocompatibility antigen, DP beta 1 chain, UniProt P04440)
CD1A (T-cell surface glycoprotein CD1a, UniProt P06126)
HLA-DPA1 (HLA class II histocompatibility antigen, DP alpha 1 chain, UniProt P20036)
RNF167 (E3 ubiquitin-protein ligase RNF167, UniProt Q9H6Y7)
CHST11 (Carbohydrate sulfotransferase 11, UniProt Q9NPF2)
SLC25A15 (Mitochondrial ornithine transporter 1, UniProt Q9Y619)

hu.MAP: huMAP3_06650.1
Evidence: machine learning method evidence used in automatic assertion (ECO:0008004)

Complex: Predicted complex CD1A-CHST11-HLA-DPA1-HLA-DPB1 and others
Complex Portal accession: CPX-11343